# Cell division > cytokinesis > endoplasmic reticulum (ER) reorganisation > ER-tubule curvature-inducing protein (Reticulon)

Organism: Marchantia polymorpha
Source: MapMan bin assignment (MapMan store resource 538)

Genes assigned to this bin (2):
- mapoly0035s0106
- mapoly0001s0030

Identifier: 13.4.5.1
Parent bin: Cell division > cytokinesis > endoplasmic reticulum (ER) reorganisation
